Organism: Zea mays Ky21
Source: MaizeGDB_E2P2_Ky21 E2P2 pathway table (computationally predicted pathway/genome database)

Steps:
1. α-D-xylopyranose <=> α-D-xylulofuranose (EC 5.3.1.5)
   enzyme: xylose isomerase, encoded by Zm00031ab029440, Zm00031ab064750, Zm00031ab072790, Zm00031ab072890, Zm00031ab099850, Zm00031ab114930, Zm00031ab115540, Zm00031ab145730, Zm00031ab160510, Zm00031ab202470, Zm00031ab220310, Zm00031ab343720, Zm00031ab386250, Zm00031ab411780
2. D-xylulose + ATP => H+ + D-xylulose 5-phosphate + ADP (EC 2.7.1.17)
   enzyme: xylulokinase, encoded by Zm00031ab113820

Genes (15): Zm00031ab029440, Zm00031ab064750, Zm00031ab072790, Zm00031ab072890, Zm00031ab099850, Zm00031ab114930, Zm00031ab115540, Zm00031ab145730, Zm00031ab160510, Zm00031ab202470, Zm00031ab220310, Zm00031ab343720, Zm00031ab386250, Zm00031ab411780, Zm00031ab113820

The pathway described above is: D-xylose degradation I

Identifier: XYLCAT-PWY
Synonyms: D-xylose catabolism
Pathway class: D-xylose Degradation
Linked pathways: D-xylulose 5-phosphate -> pentose phosphate pathway (non-oxidative branch)
Evidence in the reference record: experimental
